# DNA damage response > homologous recombination repair (HR) > single-strand annealing (SSA) pathway > protein factor (RAD51D)

Organism: Lactuca sativa
Source: MapMan bin assignment (PLAZA 5.0)

Genes assigned to this bin (1):
- Lsat_1_v5_gn_5_166580

Identifier: 14.3.8.2
Parent bin: DNA damage response > homologous recombination repair (HR) > single-strand annealing (SSA) pathway
